Organism: Actinidia chinensis
Source: MapMan bin assignment (PLAZA 5.0)

Component mtRPL1 (1):
Actinidia03640

Component mtRPL10 or psRPL10 (2):
Actinidia03015, Actinidia38237

Component mtRPL11 (1):
Actinidia28748

Component mtRPL14 (2):
Actinidia11225 Actinidia19714

Component mtRPL15 (1):
Actinidia06665

Component mtRPL16 (1):
Actinidia34925

Component mtRPL17 (1):
Actinidia06650

Component mtRPL18 (2):
Actinidia26756, Actinidia35549

Component mtRPL20 (1):
Actinidia13485

Component mtRPL2-N-terminal (1):
Actinidia34926

Component mtRPL21 (1):
Actinidia39462

Component mtRPL22 (1):
Actinidia37765

Component mtRPL23 (1):
Actinidia28864

Component mtRPL24 (1):
Actinidia00785

Component mtRPL28 (2):
Actinidia13417 Actinidia13302

Component mtRPL29 (2):
Actinidia34948 Actinidia19087

Component mtRPL36 (1):
Actinidia40477

Component mtRPL2-C-terminal (1):
Actinidia18404

Component mtRPL3 (1):
Actinidia18507

Component mtRPL4 (1):
Actinidia22115

Component mtRPL7/L12 (2):
Actinidia19220, Actinidia19323

Component mtRPL9 (2):
Actinidia08664, Actinidia34231

MapMan bin: Protein biosynthesis > organelle machinery > mitochondrial ribosome > large ribosomal subunit proteome
Identifier: 17.7.1.1
Parent bin: Protein biosynthesis > organelle machinery > mitochondrial ribosome
Child terms with annotated genes: Protein biosynthesis > organelle machinery > mitochondrial ribosome > large ribosomal subunit proteome > component mtRPL1 (1); Protein biosynthesis > organelle machinery > mitochondrial ribosome > large ribosomal subunit proteome > component mtRPL10 or psRPL10 (2); Protein biosynthesis > organelle machinery > mitochondrial ribosome > large ribosomal subunit proteome > component mtRPL11 (1); Protein biosynthesis > organelle machinery > mitochondrial ribosome > large ribosomal subunit proteome > component mtRPL14 (2); Protein biosynthesis > organelle machinery > mitochondrial ribosome > large ribosomal subunit proteome > component mtRPL15 (1); Protein biosynthesis > organelle machinery > mitochondrial ribosome > large ribosomal subunit proteome > component mtRPL16 (1); Protein biosynthesis > organelle machinery > mitochondrial ribosome > large ribosomal subunit proteome > component mtRPL17 (1); Protein biosynthesis > organelle machinery > mitochondrial ribosome > large ribosomal subunit proteome > component mtRPL18 (2); Protein biosynthesis > organelle machinery > mitochondrial ribosome > large ribosomal subunit proteome > component mtRPL20 (1); Protein biosynthesis > organelle machinery > mitochondrial ribosome > large ribosomal subunit proteome > component mtRPL2-N-terminal (1); Protein biosynthesis > organelle machinery > mitochondrial ribosome > large ribosomal subunit proteome > component mtRPL21 (1); Protein biosynthesis > organelle machinery > mitochondrial ribosome > large ribosomal subunit proteome > component mtRPL22 (1); Protein biosynthesis > organelle machinery > mitochondrial ribosome > large ribosomal subunit proteome > component mtRPL23 (1); Protein biosynthesis > organelle machinery > mitochondrial ribosome > large ribosomal subunit proteome > component mtRPL24 (1); Protein biosynthesis > organelle machinery > mitochondrial ribosome > large ribosomal subunit proteome > component mtRPL28 (2); Protein biosynthesis > organelle machinery > mitochondrial ribosome > large ribosomal subunit proteome > component mtRPL29 (2); Protein biosynthesis > organelle machinery > mitochondrial ribosome > large ribosomal subunit proteome > component mtRPL36 (1); Protein biosynthesis > organelle machinery > mitochondrial ribosome > large ribosomal subunit proteome > component mtRPL2-C-terminal (1); Protein biosynthesis > organelle machinery > mitochondrial ribosome > large ribosomal subunit proteome > component mtRPL3 (1); Protein biosynthesis > organelle machinery > mitochondrial ribosome > large ribosomal subunit proteome > component mtRPL4 (1); Protein biosynthesis > organelle machinery > mitochondrial ribosome > large ribosomal subunit proteome > component mtRPL7/L12 (2); Protein biosynthesis > organelle machinery > mitochondrial ribosome > large ribosomal subunit proteome > component mtRPL9 (2)
